Peptidyl-diphthamide biosynthesis in Caulochytrium protostelioides

Class: Protein modification. Proteins placed by automatic annotation (unreviewed entries).

Member: 2-(3-amino-3-carboxypropyl)histidine synthase (EC 2.5.1.108). Genes: CXG81DRAFT_11679 (A0A4P9X8Q2)
  L-histidyl-[translation elongation factor 2] + S-adenosyl-L-methionine = 2-[(3S)-amino-3-carboxypropyl]-L-histidyl-[translation elongation factor 2] + S-methyl-5'-thioadenosine + H(+) [RHEA:36783]
Member: diphthine methyl ester synthase (EC 2.1.1.314). Genes: CXG81DRAFT_15553 (A0A4P9X1D7)
  2-[(3S)-amino-3-carboxypropyl]-L-histidyl-[translation elongation factor 2] + 4 S-adenosyl-L-methionine = diphthine methyl ester-[translation elongation factor 2] + 4 S-adenosyl-L-homocysteine + 3 H(+) [RHEA:42652]
Member. Genes: CXG81DRAFT_231 (A0A4P9X3J0)
  2 [3Fe-4S](0)-[protein] + 2 Fe(2+)-[Dph3] + NADH = 2 [4Fe-4S](1+)-[protein] + 2 [Dph3] + NAD(+) + H(+) [RHEA:71239]
  [3Fe-4S](1+)-[protein] + Fe(2+)-[Dph3] = [3Fe-4S](0)-[protein] + Fe(3+)-[Dph3] [RHEA:71235]
Other members. Genes: CXG81DRAFT_27615 (A0A4P9X3M5), CXG81DRAFT_11250 (A0A4P9X9P4)
